Clusters of the STRING functional association network
Organism: Solanum tuberosum
Each line gives the genes, then the name.

M0ZIR0_SOLTU, M1A987_SOLTU, M1ADN8_SOLTU, M1BGF3_SOLTU, M1C8M6_SOLTU, M1DVF8_SOLTU -> Subtilase family, and PA domain superfamily
M1AAK6_SOLTU, M1AUI9_SOLTU, M1C8E2_SOLTU, M1CIN8_SOLTU, M1CSW5_SOLTU -> Cytochrome c oxidase subunit VII, and Polyamine transport
M0ZPY1_SOLTU, M0ZQT1_SOLTU, M0ZUT4_SOLTU, M1A6V6_SOLTU, M1AXJ9_SOLTU, M1AXP2_SOLTU, M1B5K0_SOLTU, M1BBG6_SOLTU, FIN1, M1BWJ4_SOLTU, M1CP63_SOLTU, M1CQT2_SOLTU, M1CZ52_SOLTU, BEL30, M1D413_SOLTU, M1D6Y0_SOLTU, M1DCI3_SOLTU, M1DF23_SOLTU, M1DPT8_SOLTU, M1DWC3_SOLTU -> Mixed, incl. Chromosome, telomeric region, and PA domain superfamily
M0ZPY1_SOLTU, M0ZQT1_SOLTU, M0ZUT4_SOLTU, M1A6V6_SOLTU, M1B5K0_SOLTU, M1BBG6_SOLTU, FIN1, M1BWJ4_SOLTU, M1CQT2_SOLTU, M1CZ52_SOLTU, BEL30, M1D413_SOLTU, M1D6Y0_SOLTU, M1DF23_SOLTU, M1DWC3_SOLTU -> Mixed, incl. Telomere cap complex, and Telomere repeat-binding protein, plant
M0ZPY1_SOLTU, M0ZQT1_SOLTU, M1A6V6_SOLTU, FIN1, M1BWJ4_SOLTU, M1CQT2_SOLTU, M1CZ52_SOLTU, BEL30, M1D413_SOLTU, M1DWC3_SOLTU -> Mixed, incl. Telomere cap complex, and Telomere repeat-binding protein, plant
M1A6V6_SOLTU, M1BWJ4_SOLTU, M1CQT2_SOLTU, M1D413_SOLTU, M1DWC3_SOLTU -> Telomere cap complex, and Chromosome, telomeric region
M1A1Q6_SOLTU, M1A8S3_SOLTU, M1B589_SOLTU, M1BJY2_SOLTU, M1BTR4_SOLTU, M1CXS3_SOLTU -> U2-type post-mRNA release spliceosomal complex, and 4Fe-4S single cluster domain of Ferredoxin I
M0ZIX3_SOLTU, M0ZY40_SOLTU, PIN-II-2, M1AK48_SOLTU, M1AM78_SOLTU, M1AYG6_SOLTU, M1B5N1_SOLTU, M1B5U4_SOLTU, M1B6B1_SOLTU, M1B935_SOLTU, M1BAL0_SOLTU, M1BAL1_SOLTU, M1BCD8_SOLTU, M1BEW8_SOLTU, M1BEW9_SOLTU, M1BFN5_SOLTU, M1BGW8_SOLTU, M1BHI1_SOLTU, M1BKG6_SOLTU, M1BWM4_SOLTU, Asp1, M1C6Z6_SOLTU, M1CF15_SOLTU, M1CQ05_SOLTU, M1CTR1_SOLTU, M1D8B5_SOLTU, M1D8K2_SOLTU, M1D8K9_SOLTU, M1DCC4_SOLTU, M1DCV8_SOLTU, M1DDQ7_SOLTU, M1DE15_SOLTU, M1DF44_SOLTU, M1DFQ1_SOLTU, M1DGP3_SOLTU, M1DGV5_SOLTU, M1DGZ5_SOLTU, M1DJ51_SOLTU, M1DKB5_SOLTU, M1DKF4_SOLTU, M1DM82_SOLTU, M1DMC3_SOLTU, M1DMI0_SOLTU, M1DNG8_SOLTU, M1DNH7_SOLTU, M1DQ36_SOLTU, M1DSI3_SOLTU, M1DV32_SOLTU, M1DVM4_SOLTU, M1DWZ3_SOLTU, M1DXK9_SOLTU, M1DYM6_SOLTU, M1DZ85_SOLTU, M1DZT3_SOLTU, M1E030_SOLTU, M1E0F2_SOLTU, M1E0U7_SOLTU -> Dimethylallyltransferase, and Peptidase S54, rhomboid domain
M0ZIX3_SOLTU, M0ZY40_SOLTU, PIN-II-2, M1AK48_SOLTU, M1AM78_SOLTU, M1AYG6_SOLTU, M1B5N1_SOLTU, M1B5U4_SOLTU, M1B6B1_SOLTU, M1B935_SOLTU, M1BAL0_SOLTU, M1BAL1_SOLTU, M1BCD8_SOLTU, M1BEW8_SOLTU, M1BEW9_SOLTU, M1BFN5_SOLTU, M1BGW8_SOLTU, M1BHI1_SOLTU, M1BKG6_SOLTU, M1BWM4_SOLTU, Asp1, M1C6Z6_SOLTU, M1CF15_SOLTU, M1CQ05_SOLTU, M1CTR1_SOLTU, M1D8B5_SOLTU, M1D8K9_SOLTU, M1DCC4_SOLTU, M1DCV8_SOLTU, M1DDQ7_SOLTU, M1DE15_SOLTU, M1DF44_SOLTU, M1DFQ1_SOLTU, M1DGP3_SOLTU, M1DGV5_SOLTU, M1DGZ5_SOLTU, M1DJ51_SOLTU, M1DKB5_SOLTU, M1DM82_SOLTU, M1DMI0_SOLTU, M1DNH7_SOLTU, M1DQ36_SOLTU, M1DV32_SOLTU, M1DVM4_SOLTU, M1DWZ3_SOLTU, M1DXK9_SOLTU, M1DYM6_SOLTU, M1DZ85_SOLTU, M1DZT3_SOLTU, M1E030_SOLTU, M1E0F2_SOLTU, M1E0U7_SOLTU -> Dimethylallyltransferase, and Peptidase S54, rhomboid domain
M0ZIX3_SOLTU, M0ZY40_SOLTU, PIN-II-2, M1AK48_SOLTU, M1AM78_SOLTU, M1AYG6_SOLTU, M1B5N1_SOLTU, M1B5U4_SOLTU, M1B6B1_SOLTU, M1B935_SOLTU, M1BAL0_SOLTU, M1BAL1_SOLTU, M1BCD8_SOLTU, M1BEW8_SOLTU, M1BEW9_SOLTU, M1BFN5_SOLTU, M1BGW8_SOLTU, M1BHI1_SOLTU, M1BKG6_SOLTU, M1BWM4_SOLTU, Asp1, M1C6Z6_SOLTU, M1CF15_SOLTU, M1CQ05_SOLTU, M1CTR1_SOLTU, M1D8B5_SOLTU, M1D8K9_SOLTU, M1DDQ7_SOLTU, M1DE15_SOLTU, M1DF44_SOLTU, M1DFQ1_SOLTU, M1DGP3_SOLTU, M1DGV5_SOLTU, M1DGZ5_SOLTU, M1DJ51_SOLTU, M1DM82_SOLTU, M1DNH7_SOLTU, M1DQ36_SOLTU, M1DV32_SOLTU, M1DVM4_SOLTU, M1DWZ3_SOLTU, M1DYM6_SOLTU, M1DZ85_SOLTU, M1DZT3_SOLTU, M1E030_SOLTU, M1E0F2_SOLTU, M1E0U7_SOLTU -> Mixed, incl. Dimethylallyltransferase, and Peptidase S54, rhomboid domain
M0ZIX3_SOLTU, M0ZY40_SOLTU, PIN-II-2, M1AK48_SOLTU, M1AM78_SOLTU, M1AYG6_SOLTU, M1B5N1_SOLTU, M1B6B1_SOLTU, M1B935_SOLTU, M1BAL0_SOLTU, M1BAL1_SOLTU, M1BCD8_SOLTU, M1BEW8_SOLTU, M1BEW9_SOLTU, M1BFN5_SOLTU, M1BGW8_SOLTU, M1BHI1_SOLTU, M1BWM4_SOLTU, Asp1, M1C6Z6_SOLTU, M1CF15_SOLTU, M1CQ05_SOLTU, M1CTR1_SOLTU -> Mixed, incl. Peptidase S54, rhomboid domain, and Membrane protein proteolysis
M0ZY40_SOLTU, M1AM78_SOLTU, M1B6B1_SOLTU, M1BAL0_SOLTU, M1BAL1_SOLTU, M1BEW8_SOLTU, M1BEW9_SOLTU, M1BGW8_SOLTU, M1BHI1_SOLTU, M1BWM4_SOLTU, M1CF15_SOLTU, M1CTR1_SOLTU -> Mixed, incl. Signaling by ALK, and Cellular hyperosmotic response
M1BAL0_SOLTU, M1BAL1_SOLTU, M1BEW8_SOLTU, M1BEW9_SOLTU, M1BHI1_SOLTU, M1BWM4_SOLTU -> Cellular hyperosmotic response, and ATF6 (ATF6-alpha) activates chaperones
M0ZIX3_SOLTU, PIN-II-2, M1AK48_SOLTU, M1AYG6_SOLTU, M1B5N1_SOLTU, M1B935_SOLTU, M1BCD8_SOLTU, M1BFN5_SOLTU, Asp1, M1C6Z6_SOLTU, M1CQ05_SOLTU -> Peptidase S54, rhomboid domain, and Peptidase A22B, signal peptide peptidase
M1AK48_SOLTU, M1AYG6_SOLTU, M1B5N1_SOLTU, M1BCD8_SOLTU, M1C6Z6_SOLTU -> Rhomboid family
M1B5U4_SOLTU, M1BKG6_SOLTU, M1D8K9_SOLTU, M1DDQ7_SOLTU, M1DE15_SOLTU, M1DF44_SOLTU, M1DFQ1_SOLTU, M1DGP3_SOLTU, M1DGV5_SOLTU, M1DJ51_SOLTU, M1DM82_SOLTU, M1DNH7_SOLTU, M1DQ36_SOLTU, M1DV32_SOLTU, M1DVM4_SOLTU, M1DYM6_SOLTU, M1DZ85_SOLTU, M1DZT3_SOLTU, M1E030_SOLTU, M1E0F2_SOLTU -> Dimethylallyltransferase
M1B5U4_SOLTU, M1BKG6_SOLTU, M1D8K9_SOLTU, M1DF44_SOLTU, M1DFQ1_SOLTU, M1DGV5_SOLTU, M1DJ51_SOLTU, M1DQ36_SOLTU, M1DV32_SOLTU, M1DVM4_SOLTU, M1DYM6_SOLTU, M1DZ85_SOLTU, M1DZT3_SOLTU, M1E030_SOLTU, M1E0F2_SOLTU -> Dimethylallyltransferase
M1BKG6_SOLTU, M1D8K9_SOLTU, M1DF44_SOLTU, M1DFQ1_SOLTU, M1DGV5_SOLTU, M1DQ36_SOLTU, M1DYM6_SOLTU, M1DZ85_SOLTU, M1DZT3_SOLTU, M1E030_SOLTU -> IPP transferase
M1BKG6_SOLTU, M1D8K9_SOLTU, M1DF44_SOLTU, M1DGV5_SOLTU, M1DZT3_SOLTU -> AMP dimethylallyltransferase activity
M1A941_SOLTU, M1AF84_SOLTU, M1B649_SOLTU, M1BUW5_SOLTU, M1BWL6_SOLTU, M1CM00_SOLTU, M1D5T3_SOLTU -> Mixed, incl. Tudor domain, and Flap-structured DNA binding
M0ZJN5_SOLTU, M0ZKB5_SOLTU, M0ZS49_SOLTU, M0ZUF2_SOLTU, M0ZUG2_SOLTU, M0ZXA5_SOLTU, M1A1L2_SOLTU, M1A3Q6_SOLTU, M1A3Q7_SOLTU, M1A929_SOLTU, M1AI61_SOLTU, M1AZS8_SOLTU, M1B469_SOLTU, M1B5E8_SOLTU, M1BXF0_SOLTU, M1CDW7_SOLTU, M1CN61_SOLTU, M1CQP2_SOLTU, M1D364_SOLTU, M1D9Q6_SOLTU, M1DK49_SOLTU, M1DPH4_SOLTU, M1DRT3_SOLTU, M1DZT6_SOLTU -> Mixed, incl. Growth-regulating factor, and SS18 family
M0ZJN5_SOLTU, M0ZKB5_SOLTU, M0ZS49_SOLTU, M0ZUF2_SOLTU, M0ZUG2_SOLTU, M0ZXA5_SOLTU, M1A1L2_SOLTU, M1A3Q6_SOLTU, M1A3Q7_SOLTU, M1A929_SOLTU, M1AI61_SOLTU, M1AZS8_SOLTU, M1B469_SOLTU, M1B5E8_SOLTU, M1BXF0_SOLTU, M1CDW7_SOLTU, M1CN61_SOLTU, M1CQP2_SOLTU, M1D364_SOLTU -> Mixed, incl. Growth-regulating factor, and SS18 family
M0ZJN5_SOLTU, M0ZKB5_SOLTU, M0ZS49_SOLTU, M0ZUF2_SOLTU, M1A1L2_SOLTU, M1A3Q7_SOLTU, M1AZS8_SOLTU, M1BXF0_SOLTU, M1CDW7_SOLTU, M1CQP2_SOLTU, M1D364_SOLTU -> Mixed, incl. SS18 family, and Regulation of nematode larval development
M0ZKB5_SOLTU, M1A3Q7_SOLTU, M1BXF0_SOLTU, M1CQP2_SOLTU, M1D364_SOLTU -> SS18 family, and Putative pre-16S rRNA nuclease
M1A3Q6_SOLTU, M1A929_SOLTU, M1AI61_SOLTU, M1B469_SOLTU, M1B5E8_SOLTU, M1CN61_SOLTU -> Mixed, incl. Negative regulation of organ growth, and Auxin response factor
M1AYJ2_SOLTU, M1B5U6_SOLTU, M1CL93_SOLTU, M1CVM5_SOLTU, M1CVU2_SOLTU, M1D5V4_SOLTU, M1DGN8_SOLTU, M1DJ48_SOLTU, M1DKI2_SOLTU, M1DRP3_SOLTU -> Regulation of cytokinin-activated signaling pathway, and Isopentenyl transferase
M1AYJ2_SOLTU, M1B5U6_SOLTU, M1CL93_SOLTU, M1D5V4_SOLTU, M1DJ48_SOLTU -> Regulation of cytokinin-activated signaling pathway
K7VP88_SOLTU, M0ZIA6_SOLTU, M0ZNA8_SOLTU, M0ZNR8_SOLTU, M0ZP78_SOLTU, M0ZT42_SOLTU, M0ZXI6_SOLTU, M0ZXN2_SOLTU, M0ZXX9_SOLTU, M1A056_SOLTU, M1A0L4_SOLTU, M1A8I4_SOLTU, M1A8I8_SOLTU, M1AIN0_SOLTU, M1AMV6_SOLTU, M1AT42_SOLTU, M1AU02_SOLTU, M1AU03_SOLTU, M1AXR2_SOLTU, M1B227_SOLTU, M1B2Q5_SOLTU, M1B503_SOLTU, M1B5U3_SOLTU, M1BIM4_SOLTU, M1BJQ8_SOLTU, M1BKK3_SOLTU, M1BP53_SOLTU, M1BRV9_SOLTU, M1BSQ6_SOLTU, M1BWH5_SOLTU, M1BY49_SOLTU, M1BZ58_SOLTU, M1BZL2_SOLTU, M1C0J2_SOLTU, M1CCE9_SOLTU, M1CDD5_SOLTU, M1CHX3_SOLTU, M1CQE6_SOLTU, M1CUX4_SOLTU, M1CVG6_SOLTU, M1CVY8_SOLTU, M1D4E7_SOLTU, M1D516_SOLTU, M1D8M6_SOLTU, M1DDW9_SOLTU, M1DEG9_SOLTU, M1DEM9_SOLTU, M1DEZ0_SOLTU, M1DHR3_SOLTU, M1DL66_SOLTU, M1DNH0_SOLTU, M1DVN8_SOLTU, ci21B -> Mixed, incl. Plant self-incompatibility S1, and Pectinesterase inhibitor domain
K7VP88_SOLTU, M0ZIA6_SOLTU, M0ZNR8_SOLTU, M0ZT42_SOLTU, M0ZXI6_SOLTU, M0ZXN2_SOLTU, M0ZXX9_SOLTU, M1A0L4_SOLTU, M1A8I4_SOLTU, M1A8I8_SOLTU, M1AIN0_SOLTU, M1AMV6_SOLTU, M1AT42_SOLTU, M1AU02_SOLTU, M1AU03_SOLTU, M1AXR2_SOLTU, M1B227_SOLTU, M1B2Q5_SOLTU, M1B503_SOLTU, M1B5U3_SOLTU, M1BJQ8_SOLTU, M1BKK3_SOLTU, M1BP53_SOLTU, M1BRV9_SOLTU, M1BZ58_SOLTU, M1BZL2_SOLTU, M1C0J2_SOLTU, M1CCE9_SOLTU, M1CDD5_SOLTU, M1CHX3_SOLTU, M1CQE6_SOLTU, M1CVG6_SOLTU, M1D4E7_SOLTU, M1D516_SOLTU, M1D8M6_SOLTU, M1DDW9_SOLTU, M1DEG9_SOLTU, M1DEM9_SOLTU, M1DEZ0_SOLTU, M1DHR3_SOLTU, M1DL66_SOLTU, M1DNH0_SOLTU, M1DVN8_SOLTU, ci21B -> Mixed, incl. Plant self-incompatibility S1, and Pectinesterase inhibitor activity
K7VP88_SOLTU, M0ZIA6_SOLTU, M1AIN0_SOLTU, M1AMV6_SOLTU, M1AT42_SOLTU, M1AU02_SOLTU, M1AU03_SOLTU, M1AXR2_SOLTU, M1B2Q5_SOLTU, M1B503_SOLTU, M1B5U3_SOLTU, M1BKK3_SOLTU, M1BP53_SOLTU, M1BRV9_SOLTU, M1BZL2_SOLTU, M1C0J2_SOLTU, M1CCE9_SOLTU, M1CDD5_SOLTU, M1CHX3_SOLTU, M1CQE6_SOLTU, M1CVG6_SOLTU, M1D4E7_SOLTU, M1D516_SOLTU, M1DDW9_SOLTU, M1DEM9_SOLTU, M1DEZ0_SOLTU, M1DHR3_SOLTU, M1DNH0_SOLTU, M1DVN8_SOLTU -> Mixed, incl. Plant self-incompatibility S1, and Protein DMP
K7VP88_SOLTU, M1AIN0_SOLTU, M1AMV6_SOLTU, M1AU02_SOLTU, M1AU03_SOLTU, M1B503_SOLTU, M1BKK3_SOLTU, M1BP53_SOLTU, M1BRV9_SOLTU, M1BZL2_SOLTU, M1CDD5_SOLTU, M1CHX3_SOLTU, M1D516_SOLTU, M1DDW9_SOLTU, M1DEM9_SOLTU, M1DHR3_SOLTU, M1DNH0_SOLTU -> Mixed, incl. Plant self-incompatibility S1, and Protein DMP
K7VP88_SOLTU, M1AIN0_SOLTU, M1AMV6_SOLTU, M1B503_SOLTU, M1BKK3_SOLTU, M1BP53_SOLTU, M1CDD5_SOLTU, M1CHX3_SOLTU, M1D516_SOLTU, M1DDW9_SOLTU, M1DEM9_SOLTU, M1DHR3_SOLTU -> Mostly uncharacterized, incl. Protein DMP, and Protein of unknown function DUF677
K7VP88_SOLTU, M1AMV6_SOLTU, M1BKK3_SOLTU, M1BP53_SOLTU, M1CDD5_SOLTU, M1CHX3_SOLTU, M1D516_SOLTU -> Mixed, incl. Protein DMP, and Protein of unknown function DUF677
M1AXR2_SOLTU, M1B5U3_SOLTU, M1CQE6_SOLTU, M1CVG6_SOLTU, M1D4E7_SOLTU -> Mixed, incl. Single-stranded DNA endodeoxyribonuclease activity, and Protein DMP
M0ZNR8_SOLTU, M0ZT42_SOLTU, M0ZXI6_SOLTU, M0ZXN2_SOLTU, M0ZXX9_SOLTU, M1A0L4_SOLTU, M1B227_SOLTU, M1BJQ8_SOLTU, M1BZ58_SOLTU, M1D8M6_SOLTU, M1DL66_SOLTU -> Mixed, incl. Pectinesterase inhibitor, plant, and Regulation of shoot apical meristem development
M0ZT42_SOLTU, M1A0L4_SOLTU, M1B227_SOLTU, M1BJQ8_SOLTU, M1D8M6_SOLTU, M1DL66_SOLTU -> Cell tip, and Regulation of shoot apical meristem development
B13G_25, M0ZG62_SOLTU, M0ZH53_SOLTU, M0ZHK4_SOLTU, M0ZTS5_SOLTU, M0ZUF8_SOLTU, M0ZYR2_SOLTU, M1A748_SOLTU, M1AAZ5_SOLTU, M1APX7_SOLTU, M1AT80_SOLTU, M1AT81_SOLTU, M1AXV5_SOLTU, M1AYI6_SOLTU, M1AZ20_SOLTU, M1AZJ1_SOLTU, M1B4N1_SOLTU, M1B661_SOLTU, M1B6U8_SOLTU, M1B991_SOLTU, M1BFD6_SOLTU, M1BI11_SOLTU, M1BK59_SOLTU, M1BLV8_SOLTU, M1BMJ0_SOLTU, M1BMM1_SOLTU, M1BUV1_SOLTU, M1BY90_SOLTU, M1C1P1_SOLTU, M1C1P3_SOLTU, M1C4E2_SOLTU, M1C5K2_SOLTU, M1C5U9_SOLTU, M1C7J2_SOLTU, M1CB21_SOLTU, M1CHP4_SOLTU, M1CIM7_SOLTU, M1CQQ0_SOLTU, M1CW10_SOLTU, M1CYK7_SOLTU, M1D213_SOLTU, M1D543_SOLTU, M1D562_SOLTU, M1D5F0_SOLTU, M1DP18_SOLTU, M1DPM6_SOLTU -> pre-mRNA 3-splice site binding, and Nuclear speck
M0ZH53_SOLTU, M0ZHK4_SOLTU, M0ZUF8_SOLTU, M0ZYR2_SOLTU, M1A748_SOLTU, M1APX7_SOLTU, M1AT80_SOLTU, M1AT81_SOLTU, M1AXV5_SOLTU, M1AYI6_SOLTU, M1AZJ1_SOLTU, M1B4N1_SOLTU, M1B661_SOLTU, M1B991_SOLTU, M1BFD6_SOLTU, M1BI11_SOLTU, M1BLV8_SOLTU, M1BMM1_SOLTU, M1BUV1_SOLTU, M1C1P3_SOLTU, M1C5U9_SOLTU, M1C7J2_SOLTU, M1CB21_SOLTU, M1CHP4_SOLTU, M1CIM7_SOLTU, M1CQQ0_SOLTU, M1CW10_SOLTU, M1CYK7_SOLTU, M1D543_SOLTU, M1DP18_SOLTU, M1DPM6_SOLTU -> U2AF complex, and Nuclear speck
M0ZNA8_SOLTU, M0ZP78_SOLTU, M1A056_SOLTU, M1BIM4_SOLTU, M1BY49_SOLTU, M1CUX4_SOLTU, M1CVY8_SOLTU -> Mixed, incl. Pla a 1-like, and Stress-induced protein Di19, C-terminal
M0ZH53_SOLTU, M0ZUF8_SOLTU, M0ZYR2_SOLTU, M1A748_SOLTU, M1APX7_SOLTU, M1AT81_SOLTU, M1AXV5_SOLTU, M1AZJ1_SOLTU, M1BFD6_SOLTU, M1BI11_SOLTU, M1BLV8_SOLTU, M1BMM1_SOLTU, M1C5U9_SOLTU, M1C7J2_SOLTU, M1CB21_SOLTU, M1CHP4_SOLTU, M1CW10_SOLTU, M1D543_SOLTU -> Nuclear speck
